One subsystem of AGORA2 Alistipes onderdonkii ERR1022461, a genome-scale metabolic model of Alistipes onderdonkii ERR1022461, version 2.01: 13 reactions and 17 genes.

1. Deoxyribokinase, EC 2.7.1.15
   ATP + 2-deoxy-D-ribose → 2-deoxy-D-ribose 5-phosphate(2-) + ADP + H+  (cytosol)
   Genes: ERR1022461.contigs.RAST.CDS.2733

2. 2-Deoxy-D-ribose-5-phosphate acetaldehyde-lyase, EC 4.1.2.4
   2-deoxy-D-ribose 5-phosphate(2-) ⇌ Acetaldehyde + Glyceraldehyde 3-phosphate  (cytosol)
   Genes: ERR1022461.contigs.RAST.CDS.2040

3. Transaldolase, EC 2.2.1.2
   Glyceraldehyde 3-phosphate + Sedoheptulose 7-phosphate ⇌ D-Erythrose 4-phosphate + D-Fructose 6-phosphate  (cytosol)
   Genes: ERR1022461.contigs.RAST.CDS.21 or ERR1022461.contigs.RAST.CDS.409 or ERR1022461.contigs.RAST.CDS.136 or ERR1022461.contigs.RAST.CDS.625 or ERR1022461.contigs.RAST.CDS.1049 or ERR1022461.contigs.RAST.CDS.410

4. Sedoheptulose 1,7-bisphosphate D-glyceraldehyde-3-phosphate-lyase, EC 4.1.2.13
   Sedoheptulose 1,7-bisphosphate ⇌ Dihydroxyacetone phosphate + D-Erythrose 4-phosphate  (cytosol)
   Genes: ERR1022461.contigs.RAST.CDS.1888 or ERR1022461.contigs.RAST.CDS.917

5. Transketolase, EC 2.2.1.1
   D-Erythrose 4-phosphate + D-xylulose 5-phosphate(2-) ⇌ D-Fructose 6-phosphate + Glyceraldehyde 3-phosphate  (cytosol)
   Genes: ERR1022461.contigs.RAST.CDS.705

6. Transketolase, EC 2.2.1.1
   alpha-D-Ribose 5-phosphate + D-xylulose 5-phosphate(2-) ⇌ Glyceraldehyde 3-phosphate + Sedoheptulose 7-phosphate  (cytosol)
   Genes: ERR1022461.contigs.RAST.CDS.705

7. ATPSedoheptulose 7-phosphate 1-phosphotransferase, EC 2.7.1.11
   ATP + Sedoheptulose 7-phosphate → ADP + H+ + Sedoheptulose 1,7-bisphosphate  (cytosol)
   Genes: ERR1022461.contigs.RAST.CDS.2732 or ERR1022461.contigs.RAST.CDS.477

8. Ribokinase, EC 2.7.1.15
   ATP + D-ribose → ADP + H+ + alpha-D-Ribose 5-phosphate  (cytosol)
   Genes: ERR1022461.contigs.RAST.CDS.2733

9. Phosphoribosylpyrophosphate Synthetase, EC 2.7.6.1
   ATP + alpha-D-Ribose 5-phosphate ⇌ AMP + H+ + 5-Phospho-alpha-D-ribose 1-diphosphate  (cytosol)
   Genes: ERR1022461.contigs.RAST.CDS.576

10. Ribose-5-Phosphate Isomerase, EC 5.3.1.6
   alpha-D-Ribose 5-phosphate ⇌ D-ribulose 5-phosphate(2-)  (cytosol)
   Genes: ERR1022461.contigs.RAST.CDS.2448

11. Ribulose 5-Phosphate 3-Epimerase, EC 5.1.3.1
   D-ribulose 5-phosphate(2-) ⇌ D-xylulose 5-phosphate(2-)  (cytosol)
   Genes: ERR1022461.contigs.RAST.CDS.2418

12. D-Ribulokinase, EC 2.7.1.47
   ATP + D-ribulose → ADP + H+ + D-ribulose 5-phosphate(2-)  (cytosol)
   Genes: ERR1022461.contigs.RAST.CDS.948

13. L-ribulokinase (L-ribulose), EC 2.7.1.16
   ATP + L-Ribulose → ADP + H+ + L-Ribulose 5-phosphate  (cytosol)
   Genes: ERR1022461.contigs.RAST.CDS.948

Subsystem: Pentose phosphate pathway